MapMan bin: Protein homeostasis > ubiquitin-proteasome system > ubiquitin-fold protein conjugation > RUB/NEDD8 conjugation (neddylation) > RUB ligase E3 activities
Species: Marchantia polymorpha
Database: MapMan bin assignment (MapMan store resource 538)
Identifier: 19.2.2.3.4
Parent bin: Protein homeostasis > ubiquitin-proteasome system > ubiquitin-fold protein conjugation > RUB/NEDD8 conjugation (neddylation)
Child terms with annotated genes: Protein homeostasis > ubiquitin-proteasome system > ubiquitin-fold protein conjugation > RUB/NEDD8 conjugation (neddylation) > RUB ligase E3 activities > RUB ligase E3 protein (RBX1) (1); Protein homeostasis > ubiquitin-proteasome system > ubiquitin-fold protein conjugation > RUB/NEDD8 conjugation (neddylation) > RUB ligase E3 activities > RUB ligase E3 protein (DCN1) (1)

Protein homeostasis > ubiquitin-proteasome system > ubiquitin-fold protein conjugation > RUB/NEDD8 conjugation (neddylation) > RUB ligase E3 activities > RUB ligase E3 protein (RBX1) (1):
mapoly0112s0013

Protein homeostasis > ubiquitin-proteasome system > ubiquitin-fold protein conjugation > RUB/NEDD8 conjugation (neddylation) > RUB ligase E3 activities > RUB ligase E3 protein (DCN1) (1):
mapoly0065s0055
